Organism: Panacibacter ginsenosidivorans. Proteins placed by automatic annotation (unreviewed entries).

Other members. Genes: FRZ67_22350 (A0A5B8VFL3)

Pathway: purine nucleoside salvage (purine metabolism) in Panacibacter ginsenosidivorans.
